Organism: Acer truncatum
Source: MapMan bin assignment (PLAZA 5.0)

Factor (4):
Atru.chr11.1720 Atru.chr7.1325 Atru.chr8.325 Atru.BG.16.p

Factor (3):
Atru.chr5.321, Atru.chr5.3581, Atru.chr7.1804

MapMan bin: Vesicle trafficking > post-Golgi trafficking > coat protein recruiting > ARF-GTPase guanyl-nucleotide exchange
Identifier: 22.3.2.2
Parent bin: Vesicle trafficking > post-Golgi trafficking > coat protein recruiting
Child terms with annotated genes: Vesicle trafficking > post-Golgi trafficking > coat protein recruiting > ARF-GTPase guanyl-nucleotide exchange > ARF-GEF factor (GBF) (4); Vesicle trafficking > post-Golgi trafficking > coat protein recruiting > ARF-GTPase guanyl-nucleotide exchange > ARF-GEF factor (BIG) (3)
